# O-Antigen nucleotide sugar biosynthesis - Acinetobacter zhairuonensis
KEGG pathway azu00541
Organism: Acinetobacter zhairuonensis (Prokaryotes > Bacteria > other Gammaproteobacteria > Acinetobacter)
Genes are placed on KEGG's reference pathway by orthology. The organism may not use every step.
Only part of this genome's gene assignments is listed here.
Class: Metabolism > Glycan biosynthesis and metabolism

Reactions
  3-Deoxy-D-manno-octulosonate => CMP-3-deoxy-D-manno-octulosonate. CTP + 3-Deoxy-D-manno-octulosonate <=> Diphosphate + CMP-3-deoxy-D-manno-octulosonate (R03351, EC 2.7.7.38). Catalysed by 3-deoxy-manno-octulosonate cytidylyltransferase (CMP-KDO synthetase): kdsB (ACJQW4_15325).
  D-Glucose 1-phosphate <=> UDP-glucose. UTP + D-Glucose 1-phosphate <=> Diphosphate + UDP-glucose (R00289, EC 2.7.7.9). Catalysed by UTP--glucose-1-phosphate uridylyltransferase: galU (ACJQW4_04810).
  N-Acetyl-alpha-D-glucosamine 1-phosphate => UDP-N-acetyl-alpha-D-glucosamine. UTP + N-Acetyl-alpha-D-glucosamine 1-phosphate <=> Diphosphate + UDP-N-acetyl-alpha-D-glucosamine (R00416, EC 2.7.7.23). Catalysed by bifunctional UDP-N-acetylglucosamine pyrophosphorylase / glucosamine-1-phosphate N-acetyltransferase: glmU (ACJQW4_04715).

Modules complete in this genome
  CMP-KDO biosynthesis, ribulose-5P => CMP-KDO (M00063)
